MapMan bin: Vesicle trafficking > post-Golgi trafficking > target membrane fusion > membrane fusion complexes > Qa-type SNARE components > SYP2-group component
Species: Prasinoderma coloniale
Database: MapMan bin assignment (PLAZA 5.0)
Identifier: 22.3.5.1.1.2
Parent bin: Vesicle trafficking > post-Golgi trafficking > target membrane fusion > membrane fusion complexes > Qa-type SNARE components

Genes assigned to this bin (1):
- PRCOL_00001687
